A KEGG organism pathway
Organism: Capra hircus (goat) (Eukaryotes > Animals > Mammals > Artiodactyla)
The steps and any description are KEGG's general ones. This genome's genes are matched to them by orthology.

## Reaction sequence 1
1. D-Mannose => D-Mannose 6-phosphate. ATP + D-Mannose <=> ADP + D-Mannose 6-phosphate (R01326, EC 2.7.1.1). Catalysed by hexokinase: HK2 (102168356), HK3 (102182403), HKDC1 (102189736), HK1 (102190759).
2. D-Mannose 6-phosphate <=> D-Mannose 1-phosphate (R01818, EC 5.4.2.8). Catalysed by phosphomannomutase: PMM1 (102188203), PMM2 (102188457).
3. D-Mannose 1-phosphate => GDP-mannose. GTP + D-Mannose 1-phosphate <=> Diphosphate + GDP-mannose (R00885, EC 2.7.7.13). Catalysed by mannose-1-phosphate guanylyltransferase: GMPPB (102178496), GMPPA (102180808).

## Reaction sequence 2
1. GDP-mannose => GDP-4-dehydro-6-deoxy-D-mannose. GDP-mannose <=> GDP-4-dehydro-6-deoxy-D-mannose + H2O (R00888, EC 4.2.1.47). Catalysed by GDPmannose 4,6-dehydratase: GMDS (102181740).
2. GDP-4-dehydro-6-deoxy-D-mannose => GDP-L-fucose. GDP-L-fucose + NADP+ <=> GDP-4-dehydro-6-deoxy-D-mannose + NADPH + H+ (R05692, EC 1.1.1.271). Catalysed by GDP-L-fucose synthase: GFUS (102172736).

## Further reactions
D-Fructose 6-phosphate <=> D-Mannose 6-phosphate. D-Mannose 6-phosphate <=> D-Fructose 6-phosphate (R00772, EC 5.3.1.8). Catalysed by mannose-6-phosphate isomerase: MPI (102168393).
D-Fructose => D-Fructose 6-phosphate. ATP + D-Fructose <=> ADP + D-Fructose 6-phosphate (R00760, EC 2.7.1.1). Catalysed by hexokinase: HK2, HK3, HKDC1, HK1.
D-Fructose 6-phosphate => D-Fructose 1,6-bisphosphate. ATP + D-Fructose 6-phosphate <=> ADP + D-Fructose 1,6-bisphosphate (R00756, EC 2.7.1.11). Catalysed by 6-phosphofructokinase 1: PFKM (102186091), 102187810, PFKP (102190144).
D-Fructose 1,6-bisphosphate => D-Fructose 6-phosphate. D-Fructose 1,6-bisphosphate + H2O <=> D-Fructose 6-phosphate + Orthophosphate (R00762, EC 3.1.3.11). Catalysed by fructose-1,6-bisphosphatase I: FBP2 (102185744), FBP1 (102186015).
D-Fructose 1,6-bisphosphate <=> D-Glyceraldehyde 3-phosphate. D-Fructose 1,6-bisphosphate <=> Glycerone phosphate + D-Glyceraldehyde 3-phosphate (R01068, EC 4.1.2.13). Catalysed by fructose-bisphosphate aldolase, class I: ALDOB (102175765), ALDOA (102187016), ALDOC (102187622).
D-Glyceraldehyde 3-phosphate <=> Glycerone phosphate (R01015, EC 5.3.1.1). Catalysed by triosephosphate isomerase (TIM): TPI1 (102168433).
beta-D-Fructose 2,6-bisphosphate => D-Fructose 6-phosphate. beta-D-Fructose 2,6-bisphosphate + H2O <=> D-Fructose 6-phosphate + Orthophosphate (R00763, EC 3.1.3.46). Catalysed by 6-phosphofructo-2-kinase / fructose-2,6-biphosphatase 3: PFKFB3 (102170613); fructose-2,6-bisphosphatase: TIGAR (102169167); 6-phosphofructo-2-kinase / fructose-2,6-biphosphatase 1: PFKFB1 (102173930); 6-phosphofructo-2-kinase / fructose-2,6-biphosphatase 2: PFKFB2 (102178003); 6-phosphofructo-2-kinase / fructose-2,6-biphosphatase 4: PFKFB4 (102188810).
D-Fructose => D-Fructose 1-phosphate. ATP + D-Fructose <=> ADP + D-Fructose 1-phosphate (R00866, EC 2.7.1.3). Catalysed by ketohexokinase: KHK (102184448).
D-Fructose 1-phosphate <=> Glycerone phosphate + D-Glyceraldehyde (R02568, EC 4.1.2.13). Catalysed by fructose-bisphosphate aldolase, class I: ALDOB, ALDOA, ALDOC.
D-Glyceraldehyde => D-Glyceraldehyde 3-phosphate. ATP + D-Glyceraldehyde <=> ADP + D-Glyceraldehyde 3-phosphate (R01059, EC 2.7.1.28). Catalysed by triose/dihydroxyacetone kinase / FAD-AMP lyase (cyclizing): TKFC (102173368).
beta-D-Fructose 2,6-bisphosphate => beta-D-Fructose 6-phosphate. beta-D-Fructose 2,6-bisphosphate + H2O <=> beta-D-Fructose 6-phosphate + Orthophosphate (R02731, EC 3.1.3.46). Catalysed by 6-phosphofructo-2-kinase / fructose-2,6-biphosphatase 3: PFKFB3; fructose-2,6-bisphosphatase: TIGAR.
D-Sorbitol <=> D-Fructose. D-Sorbitol + NAD+ <=> D-Fructose + NADH + H+ (R00875, EC 1.1.1.14). Catalysed by L-iditol 2-dehydrogenase: SORD (102186213).
D-Sorbitol <=> alpha-D-Glucose. D-Sorbitol + NADP+ <=> alpha-D-Glucose + NADPH + H+ (R01787, EC 1.1.1.21). Catalysed by aldehyde reductase: AKR1B1 (102187190), 102187646.
L-Fucose => L-Fucose 1-phosphate. ATP + L-Fucose <=> ADP + L-Fucose 1-phosphate (R03161, EC 2.7.1.52). Catalysed by fucokinase: FCSK (102173959).
L-Fucose 1-phosphate <=> GDP-L-fucose. GTP + L-Fucose 1-phosphate <=> Diphosphate + GDP-L-fucose (R01951, EC 2.7.7.30). Catalysed by fucose-1-phosphate guanylyltransferase: FPGT (102170656).
L-Fucose => L-Fucono-1,5-lactone. L-Fucose + NAD+ <=> L-Fucono-1,5-lactone + NADH + H+ (R08926, EC 1.1.1.122). Catalysed by D-threo-aldose 1-dehydrogenase: HSD17B14 (102179697).
L-Fuconate => 2-Dehydro-3-deoxy-L-fuconate. L-Fuconate <=> 2-Dehydro-3-deoxy-L-fuconate + H2O (R03688, EC 4.2.1.68). Catalysed by L-fuconate dehydratase: ENOSF1 (102171830).
alpha-L-Fucopyranose <=> beta-L-Fucopyranose (R10764, EC 5.1.3.29). Catalysed by L-fucose mutarotase: FUOM (102184971).

This pathway is Fructose and mannose metabolism - Capra hircus (goat).
KEGG pathway chx00051
Class: Metabolism > Carbohydrate metabolism

## Modules complete in this genome
GDP-L-Fuc biosynthesis, GDP-Man => GDP-L-Fuc (M01016)
GDP-Man biosynthesis, Man => GDP-Man (M01015)
GDP-Man biosynthesis, Fru-6P => GDP-Man (M01000)
